# RNA processing > organelle machinery > RNA modification > C-to-U RNA editing > PPR-type RNA editing factor activities > RNA editing factor (CLB19)

Organism: Fragaria vesca
Source: MapMan bin assignment (PLAZA 5.0)

Genes assigned to this bin (1):
- FvH4_3g26660

Identifier: 16.11.3.3.4.41
Parent bin: RNA processing > organelle machinery > RNA modification > C-to-U RNA editing > PPR-type RNA editing factor activities
